Solute transport > carrier-mediated transport > CDF superfamily > CDF family > zinc cation transporter (Zn-CDF)
Sorghum bicolor, MapMan bin assignment (PLAZA 5.0)

Identifier: 24.2.9.2.3
Parent bin: Solute transport > carrier-mediated transport > CDF superfamily > CDF family

Genes assigned to this bin (3):
- LOC8075373 (uncharacterized LOC8075373)
- LOC8066456 (metal tolerance protein C2)
- LOC110430263 (metal tolerance protein 1-like)
